Ribosome - Exiguobacterium sp. U13-1
KEGG pathway exu03010
Organism: Exiguobacterium sp. U13-1 (Prokaryotes > Bacteria > Bacilli > Exiguobacterium)
Projected from a reference pathway through KEGG orthologs, so not all of it need apply to this organism.
Class: Genetic Information Processing > Translation

Genes
ESP131_12350: 30S ribosomal protein S1 [K02945]
ESP131_12585: 30S ribosomal protein S2 [K02967]
ESP131_02900: 30S ribosomal protein S3 [K02982]
ESP131_14470: 30S ribosomal protein S4 [K02986]
ESP131_02955: 30S ribosomal protein S5 [K02988]
ESP131_02130: 30S ribosomal protein S6 [K02990]
ESP131_02845: 30S ribosomal protein S7 [K02992]
ESP131_02940: 30S ribosomal protein S8 [K02994]
ESP131_03040: 30S ribosomal protein S9 [K02996]
ESP131_02865: 30S ribosomal protein S10 [K02946]
ESP131_03000: 30S ribosomal protein S11 [K02948]
ESP131_02840: 30S ribosomal protein S12 [K02950]
ESP131_02995: 30S ribosomal protein S13 [K02952]
ESP131_02935: 30S ribosomal protein S14 [K02954]
ESP131_12495: 30S ribosomal protein S15 [K02956]
ESP131_12830: 30S ribosomal protein S16 [K02959]
ESP131_02915: 30S ribosomal protein S17 [K02961]
ESP131_02120: 30S ribosomal protein S18 [K02963]
ESP131_02890: 30S ribosomal protein S19 [K02965]
ESP131_06505: 30S ribosomal protein S20 [K02968]
ESP131_06690: 30S ribosomal protein S21 [K02970]
ESP131_02805: 50S ribosomal protein L1 [K02863]
ESP131_02885: 50S ribosomal protein L2 [K02886]
ESP131_02870: 50S ribosomal protein L3 [K02906]
ESP131_02875: 50S ribosomal protein L4 [K02926]
ESP131_02930: 50S ribosomal protein L5 [K02931]
ESP131_02945: 50S ribosomal protein L6 [K02933]
ESP131_02815: 50S ribosomal protein L7/L12 [K02935]
ESP131_02110: 50S ribosomal protein L9 [K02939]
ESP131_02810: 50S ribosomal protein L10 [K02864]
ESP131_02800: 50S ribosomal protein L11 [K02867]
ESP131_03035: 50S ribosomal protein L13 [K02871]
ESP131_02920: 50S ribosomal protein L14 [K02874]
ESP131_02965: 50S ribosomal protein L15 [K02876]
ESP131_02905: 50S ribosomal protein L16 [K02878]
ESP131_03010: 50S ribosomal protein L17 [K02879]
ESP131_02950: 50S ribosomal protein L18 [K02881]
ESP131_12815: 50S ribosomal protein L19 [K02884]
ESP131_14245: 50S ribosomal protein L20 [K02887]
ESP131_13865: 50S ribosomal protein L21 [K02888]
ESP131_02895: 50S ribosomal protein L22 [K02890]
ESP131_02880: 50S ribosomal protein L23 [K02892]
ESP131_02925: 50S ribosomal protein L24 [K02895]
ESP131_10745: 50S ribosomal protein L25/general stress protein Ctc [K02897]
ESP131_13855: 50S ribosomal protein L27 [K02899]
ESP131_12915: 50S ribosomal protein L28 [K02902]
ESP131_02910: 50S ribosomal protein L29 [K02904]
ESP131_02960: 50S ribosomal protein L30 [K02907]
ESP131_00510: 50S ribosomal protein L31 [K02909]
ESP131_13185: 50S ribosomal protein L32 [K02911]
ESP131_06950: 50S ribosomal protein L33 [K02913]
ESP131_02785: 50S ribosomal protein L33 [K02913]
ESP131_02190: 50S ribosomal protein L34 [K02914]
ESP131_14250: 50S ribosomal protein L35 [K02916]
ESP131_02990: 50S ribosomal protein L36 [K02919]
ESP131_02835: ribosomal protein L7Ae-like protein [K07590]
ESP131_02695: 16S ribosomal RNA [K01977]
ESP131_05875: 16S ribosomal RNA [K01977]
ESP131_02335: 16S ribosomal RNA [K01977]
ESP131_02400: 16S ribosomal RNA [K01977]
ESP131_00910: 16S ribosomal RNA [K01977]
ESP131_03065: 16S ribosomal RNA [K01977]
ESP131_02230: 16S ribosomal RNA [K01977]
ESP131_04780: 16S ribosomal RNA [K01977]
ESP131_02650: 16S ribosomal RNA [K01977]
ESP131_02700: 23S ribosomal RNA [K01980]
ESP131_02655: 23S ribosomal RNA [K01980]
ESP131_05880: 23S ribosomal RNA [K01980]
ESP131_04785: 23S ribosomal RNA [K01980]
ESP131_02340: 23S ribosomal RNA [K01980]
ESP131_00905: 23S ribosomal RNA [K01980]
ESP131_02235: 23S ribosomal RNA [K01980]
ESP131_02415: 23S ribosomal RNA [K01980]
ESP131_03080: 23S ribosomal RNA [K01980]
rrf (ESP131_00900): 5S ribosomal RNA [K01985]
rrf (ESP131_02420): 5S ribosomal RNA [K01985]
rrf (ESP131_04790): 5S ribosomal RNA [K01985]
rrf (ESP131_03085): 5S ribosomal RNA [K01985]
rrf (ESP131_02660): 5S ribosomal RNA [K01985]
rrf (ESP131_02240): 5S ribosomal RNA [K01985]
rrf (ESP131_02345): 5S ribosomal RNA [K01985]
rrf (ESP131_02705): 5S ribosomal RNA [K01985]
rrf (ESP131_05885): 5S ribosomal RNA [K01985]
